MapMan bin: Protein translocation > chloroplast > outer envelope TOC translocation system > regulatory kinase (KOG1)
Species: Lupinus albus
Database: MapMan bin assignment (PLAZA 5.0)
Identifier: 23.1.2.6
Parent bin: Protein translocation > chloroplast > outer envelope TOC translocation system

Genes assigned to this bin (2):
- Lalb_Chr08g0244151
- Lalb_Chr24g0402131
